Mitophagy - animal - Trachymyrmex septentrionalis
KEGG pathway tsep04137
Organism: Trachymyrmex septentrionalis (Eukaryotes > Animals > Insects > Hymenoptera)
The steps and any description are KEGG's general ones. This genome's genes are matched to them by orthology.
Only part of this genome's gene assignments is listed here.
Class: Cellular Processes > Transport and catabolism

[Interactions and regulation (reference wiring, genes placed by orthology)]
  108754786 [AMFR] activates the complex of RpL40/RpS27A/108754509 [UBB_C] + Marf group (Marf, Miro, Tom70, 108745929 [FKBP8]) by ubiquitination.
  Smurf activates the complex of RpL40/RpS27A/108754509 [UBB_C] + Marf group by ubiquitination.
  The complex of Pink1 + Tom70 + Tom20 + Tom7 activates 108749407 [SIAH1], ari-1 and Atg6.
  The complex of Pink1 + Tom70 + Tom20 + Tom7 activates park by phosphorylation.
  ari-1 activates the complex of RpL40/RpS27A/108754509 [UBB_C] + Marf group by ubiquitination.
  108749407 [SIAH1] activates the complex of RpL40/RpS27A/108754509 [UBB_C] + Marf group by ubiquitination.
  park activates the complex of RpL40/RpS27A/108754509 [UBB_C] + Marf group by ubiquitination.
  park inhibits Marf.
  HUWE1 activates the complex of RpL40/RpS27A/108754509 [UBB_C] + Marf group by ubiquitination.
  Mul1 activates the complex of RpL40/RpS27A/108754509 [UBB_C] + Marf group by ubiquitination.
  IKKepsilon activates ref(2)P by phosphorylation.
  ref(2)P binds Atg8a/108751825 [MAP1LC].
  108754031 [USP8] activates park.
  Usp30 inhibits Marf group.
  Marf group binds ref(2)P.
  CkIIbeta inhibits 108749810 [FUNDC1] by phosphorylation.
  108749810 [FUNDC1] binds Atg8a/108751825 [MAP1LC].
  Src64B inhibits 108749810 [FUNDC1] by phosphorylation.
  Pgam5 inhibits 108749810 [FUNDC1] by dephosphorylation.
  BNIP3 binds Atg8a/108751825 [MAP1LC].
  PEK activates eIF2alpha by phosphorylation.
  eIF2alpha activates crc.
  crc induces expression of park.
  Ras85D/Ras64B/108745986 [MRAS] indirectly activates sima.
  sima induces expression of BNIP3.
  bsk activates Jra by phosphorylation.
  108745929 [FKBP8] binds Atg8a/108751825 [MAP1LC].
  Mul1 binds Atg8a/108751825 [MAP1LC].
  Phb2 binds Atg8a/108751825 [MAP1LC].
  Rabex-5 activates Rab5.
  The complex of Mon1 + Ccz1 activates Rab7.
  park indirectly activates Mitf.
  Fis1 activates Tbc1d15-17.
  Tbc1d15-17 activates Rab7.

[Genes]
  RpL40 (108756681): ubiquitin-large subunit ribosomal protein L40e [K02927]
  RpS27A (108753252): ubiquitin-small subunit ribosomal protein S27Ae [K02977]
  CkIIbeta (108747856): casein kinase II subunit beta [K03115]
  eIF2alpha (108754271): translation initiation factor 2 subunit 1 [K03237]
  crc (108755401): cyclic AMP-dependent transcription factor ATF-4 [K04374]
  bsk (108751427): mitogen-activated protein kinase 8/9/10 (c-Jun N-terminal kinase) [K04440; EC 2.7.11.24]
  Jra (108757147): transcription factor AP-1 [K04448]
  108749407: E3 ubiquitin-protein ligase SIAH1 [K04506; EC 2.3.2.27]
  park (108745765): parkin [K04556; EC 2.3.2.31]
  Smurf (108751652): E3 ubiquitin ligase SMURF1/2 [K04678; EC 2.3.2.26]
  IKKepsilon (108751295): TANK-binding kinase 1 [K05410; EC 2.7.11.10]
  Pink1 (108755504): PTEN induced putative kinase 1 [K05688; EC 2.7.11.1]
  Src64B (108755465): tyrosine-protein kinase Src [K05704; EC 2.7.10.2]
  Marf (108746496): mitofusin 2 [K06030; EC 3.6.5.-]
  Ras85D (108749307): GTPase HRas [K07827]
  Ras64B (108756102): ras-like protein 2 [K07830]
  108745986: ras-related protein M-Ras-like [K07831]
  Miro (108747514): mitochondrial Rho GTPase isoform X1 [K07870; EC 3.6.5.-]
  Rab5 (108752958): ras-related protein Rab-5B isoform X1 [K07888]
  Rab7 (108747333): ras-related protein Rab-7a [K07897; EC 3.6.5.2]
  sima (108748924): hypoxia-inducible factor 1 alpha [K08268]
  Atg6 (108750701): beclin [K08334]
  Atg8a (108753426): GABA(A) receptor-associated protein [K08341]
  108754509: polyubiquitin [K08770]
  PEK (108751015): eukaryotic translation initiation factor 2-alpha kinase 3 [K08860; EC 2.7.11.1]
  foxo (108748766): forkhead box protein O3 [K09408]
  Mitf (108752336): microphthalmia-associated transcription factor [K09455]
  108745929: FK506-binding protein 8 [K09574; EC 5.2.1.8]
  108751825: microtubule-associated protein 1 light chain [K10435]
  HUWE1 (108746590): E3 ubiquitin-protein ligase HUWE1 [K10592; EC 2.3.2.26]
  108754786: E3 ubiquitin-protein ligase AMFR [K10636; EC 2.3.2.36]
  108754031: ubiquitin carboxyl-terminal hydrolase 8 [K11839; EC 3.4.19.12]
  Usp30 (108746761): ubiquitin carboxyl-terminal hydrolase 30 [K11851; EC 3.4.19.12]
  ari-1 (108751844): ariadne-1 [K11968; EC 2.3.2.31]
  TER94 (108753624): transitional endoplasmic reticulum ATPase [K13525]
  ref(2)P (108752682): sequestosome 1 [K14381]
  BNIP3 (108748377): BCL2/adenovirus E1B 19 kDa protein-interacting protein 3 [K15464]
  Pgam5 (108750296): serine/threonine-protein phosphatase PGAM5 [K15637; EC 3.1.3.16]
  Mul1 (108748763): E3 ubiquitin-protein ligase MUL1 [K15688; EC 2.3.2.27]
  Phb2 (108749093): prohibitin 2 [K17081]
  Tom70 (108749420): mitochondrial import receptor subunit TOM70-like isoform X1 [K17768]
  Tom20 (108749351): mitochondrial import receptor subunit TOM20 [K17770]
  Tom7 (108757199): mitochondrial import receptor subunit TOM7 [K17771]
  Atg9 (108750112): autophagy-related protein 9 [K17907]
  Fis1 (108746421): mitochondrial fission 1 protein [K17969]
  108749810: FUN14 domain-containing protein 1 [K17986]
  Rabex-5 (108750710): Rab5 GDP/GTP exchange factor [K20131]
  Tbc1d15-17 (108756925): TBC1 domain family member 15 [K20168]
  Mon1 (108749466): vacuolar fusion protein MON1 [K20195]
  Ccz1 (108746940): vacuolar fusion protein CCZ1, animal type [K27045]
